Oxidative phosphorylation in Streptomyces globosus

Class: Energy metabolism. Proteins placed by automatic annotation (unreviewed entries).

Member: cytochrome-c oxidase (EC 7.1.1.9). Genes: ctaD (C0216_16610, A0A344U1T8), ctaD (C0216_23800, A0A344U5B1)
  4 Fe(II)-[cytochrome c] + O2 + 8 H(+)(in) = 4 Fe(III)-[cytochrome c] + 2 H2O + 4 H(+)(out) [RHEA:11436]
